# Tryptophan metabolism - Actomonas lomoniglobus
KEGG pathway slom00380
Organism: Actomonas lomoniglobus (Prokaryotes > Bacteria > Verrucomicrobiota > Actomonas)
The steps and any description are KEGG's general ones. This genome's genes are matched to them by orthology.
Class: Metabolism > Amino acid metabolism

Reactions
  L-Formylkynurenine => L-Kynurenine. L-Formylkynurenine + H2O <=> Formate + L-Kynurenine (R01959, EC 3.5.1.9). Catalysed by arylformamidase: PXH66_20015.
  3-Hydroxy-L-kynurenine => 3-Hydroxyanthranilate. 3-Hydroxy-L-kynurenine + H2O <=> 3-Hydroxyanthranilate + L-Alanine (R02668, EC 3.7.1.3). Catalysed by kynureninase: kynU (PXH66_20020).
  3-Hydroxyanthranilate => Cinnavalininate. 2 3-Hydroxyanthranilate + 4 Oxygen <=> Cinnavalininate + 2 Superoxide + 2 Hydrogen peroxide + 2 H+ (R02670, EC 1.11.1.21). Catalysed by catalase-peroxidase: katG (PXH66_18290).
  Indole-3-acetaldehyde => Indole-3-acetate. Indole-3-acetaldehyde + NAD+ + H2O <=> Indole-3-acetate + NADH + H+ (R02678, EC 1.2.1.3). Catalysed by aldehyde dehydrogenase (NAD+): PXH66_20170.
  L-Formylkynurenine => Formylanthranilate. L-Formylkynurenine + H2O <=> Formylanthranilate + L-Alanine (R03936, EC 3.7.1.3). Catalysed by kynureninase: kynU.
  Formylanthranilate => Anthranilate. Formylanthranilate + H2O <=> Formate + Anthranilate (R00988, EC 3.5.1.9). Catalysed by arylformamidase: PXH66_20015.
  L-Kynurenine => Anthranilate. L-Kynurenine + H2O <=> Anthranilate + L-Alanine (R00987, EC 3.7.1.3). Catalysed by kynureninase: kynU.
  2-Oxoadipate => Glutaryl-CoA. 2-Oxoadipate + CoA + NAD+ <=> Glutaryl-CoA + CO2 + NADH + H+ (R01933, EC 1.2.1.-). Catalysed by dihydrolipoyl dehydrogenase: lpdA (PXH66_03420), lpdA (PXH66_05460); 2-oxoglutarate dehydrogenase E2 component (dihydrolipoamide succinyltransferase): odhB (PXH66_03425).
  5-Hydroxy-N-formylkynurenine => 5-Hydroxykynurenine. 5-Hydroxy-N-formylkynurenine + H2O <=> 5-Hydroxykynurenine + Formate (R04911, EC 3.5.1.9). Catalysed by arylformamidase: PXH66_20015.
  5-Hydroxyindoleacetaldehyde => 5-Hydroxyindoleacetate. 5-Hydroxyindoleacetaldehyde + NAD+ + H2O <=> 5-Hydroxyindoleacetate + H+ + NADH (R04903, EC 1.2.1.3). Catalysed by aldehyde dehydrogenase (NAD+): PXH66_20170.
